EMBL GEMs Pontibaca methylaminivorans DSM 21219: TCA cycle
Organism: Pontibaca methylaminivorans DSM 21219
3 reactions and 4 genes.
The model file names no subsystems; reactions are grouped by the subsystem or pathway that their identifiers have in BiGG, VMH, KEGG or MetaCyc, so a group may be only a fragment of its pathway.

1. Pyruvate carboxylase (PC), EC 6.4.1.1
   ATP + Bicarbonate + Pyruvate => ADP + H+ + Oxaloacetate + Phosphate  (cytosol)
   Genes: WP_076647392.1

2. Pyruvate dehydrogenase (dihydrolipoamide dehydrogenase) reversible (PDHcr), EC 1.8.1.4
   NAD+ + Dihydrolipoamide => H+ + NADH + Lipoamide  (cytosol)
   Genes: WP_076648007.1 or WP_076650264.1

3. Oxoglutarate dehydrogenase (lipoamide) (AKGDa), EC 1.2.4.2
   2-Oxoglutarate + H+ + Lipoamide <=> CO2 + S Succinyldihydrolipoamide  (cytosol)
   Genes: WP_076648000.1

Genes: WP_076648000.1, WP_076647392.1, WP_076648007.1, WP_076650264.1